Pyrimidine biosynthesis in Musicola paradisiaca Ech703

Genome GCF_000023545.1 (Gammaproteobacteria); 10 of 10 orthologous groups present.

- PyrB, Asparta (COG0540; Hte carbamoyltransferase, catalytic subunit): DD703_RS17770 (WP_015855225.1, 311 aa)
- PyrC, Dihydroorotase (COG0418; EC 3.5.2.3): DD703_RS07885 (WP_012765193.1, 349 aa)
- AllB, Dihydroorotase (COG0044; EC 3.5.2.3): DD703_RS00225 (WP_023638081.1, 482 aa)
- PyrD, Dihydroorotate dehydrogenase (COG0167; EC 1.3.5.2): DD703_RS00220 (WP_012763687.1, 437 aa), DD703_RS08215 (WP_012765260.1, 335 aa)
- PyrE, Orotate phosphoribosyltransferase (COG0461; EC 2.4.2.10): DD703_RS00765 (WP_012763795.1, 213 aa)
- PyrF, Orotidine-5'-phosphate decarboxylase (COG0284; EC 4.1.1.23): DD703_RS08500 (WP_012765317.1, 243 aa)
- Adk, Adenylate kinase (COG0563; EC 2.7.4.3): DD703_RS05130 (WP_012764646.1, 214 aa)
- PyrH, Uridylate kinase (COG0528; EC 2.7.4.22): DD703_RS14840 (WP_015854655.1, 243 aa)
- Ndk, Nucleoside diphosphate kinase (COG0105; EC 2.7.4.6): DD703_RS13620 (WP_015854423.1, 143 aa)
- PyrG, CTP synthase (UTP-ammonia lyase) (COG0504; EC 6.3.4.2): DD703_RS04255 (WP_012764479.1, 545 aa), DD703_RS18425 (WP_015855353.1, 230 aa)
